Amino acid metabolism

Organism: Triticum dicoccoides
Source: Plant Reactome R-TDI-2744343; GO: amino acid metabolic process (GO:0006520)

Inferred computationally, by protein orthology, from the curated rice pathway; names of forms and residue numbers follow that pathway's proteins.

Part of: Metabolism and regulation
Sub-pathways:
- Citrulline-nitric oxide cycle
- Methionine salvage pathway
- S-adenosyl-L-methionine cycle
- S-methylmethionine cycle
- Amino acid biosynthesis
- Amino acid catabolism

Members (sub-pathways included) (417): LOC119266676, LOC119266989, LOC119267027, LOC119268092, LOC119268118, LOC119268461, LOC119268802, LOC119269062, LOC119269099, LOC119269328, LOC119270192, LOC119270378, LOC119272516, LOC119273389, LOC119274401, LOC119274839, LOC119274910, LOC119274954, LOC119275020, LOC119275494, LOC119275857, LOC119276021, LOC119276027, LOC119276492, LOC119276564, LOC119277054, LOC119277089, LOC119277328, LOC119278151, LOC119278259, LOC119281916, LOC119284794, LOC119284963, LOC119285012, LOC119285103, LOC119285307, LOC119285360, LOC119285361, LOC119285408, LOC119285449, LOC119286352, LOC119286622, LOC119286723, LOC119286736, LOC119286889, LOC119288549, LOC119290728, LOC119290731, LOC119291141, LOC119291173, LOC119291369, LOC119291945, LOC119292152, LOC119293025, LOC119294206, LOC119295016, LOC119295039, LOC119295108, LOC119295128, LOC119295371, LOC119296371, LOC119297246, LOC119298863, LOC119299202, LOC119299229, LOC119300215, LOC119300216, LOC119300771, LOC119300773, LOC119301035, LOC119301233, LOC119301385, LOC119301583, LOC119302047, LOC119302184, LOC119302980, LOC119303553, LOC119303907, LOC119304015, LOC119304243, LOC119307137, LOC119307423, LOC119307436, LOC119308170, LOC119308325, LOC119308552, LOC119308766, LOC119308863, LOC119309456, LOC119310990, LOC119311358, LOC119311655, LOC119311693, LOC119312098, LOC119312598, LOC119314760, LOC119315685, LOC119316370, LOC119317352, LOC119317366, LOC119317482, LOC119317574, LOC119317590, LOC119317803, LOC119318133, LOC119318189, LOC119318579, LOC119318699, LOC119319280, LOC119320167, LOC119322087, LOC119322119, LOC119322385, LOC119322547, LOC119322711, LOC119322784, LOC119322848, LOC119323058, LOC119323373, LOC119323625, LOC119323872, LOC119324861, LOC119325448, LOC119325837, LOC119326674, LOC119327467, LOC119328000, LOC119328799, LOC119328871, LOC119329184, LOC119329491, LOC119330264, LOC119330269, LOC119331115, LOC119331279, LOC119331711, LOC119332183, LOC119335991, LOC119336384, LOC119337308, LOC119338249, LOC119338344, LOC119338412, LOC119338708, LOC119338781, LOC119339986, LOC119341983, LOC119345275, LOC119346982, LOC119349203, LOC119349331, LOC119349349, LOC119349445, LOC119349654, LOC119349724, LOC119352388, LOC119353088, LOC119353479, LOC119353793, LOC119355058, LOC119355631, LOC119355862, LOC119356096, LOC119356154, LOC119356197, LOC119356474, LOC119356523, LOC119356820, LOC119356822, LOC119356832, LOC119356901, LOC119358890, LOC119358891, LOC119361864, LOC119362841, LOC119364186, LOC119364525, LOC119364786, LOC119365006, LOC119365314, LOC119365316, LOC119365356, LOC119365660, LOC119365934, LOC119365980, LOC119366145, LOC119366266, LOC119366928, LOC119367123, LOC119367187, LOC119367204, LOC119368852, TRIDC1AG001430, TRIDC1AG010000, TRIDC1AG032620, TRIDC1AG037610, TRIDC1AG040260, TRIDC1AG054360, TRIDC1AG054690, TRIDC1AG062090, TRIDC1AG062940, TRIDC1BG011410, TRIDC1BG012850, TRIDC1BG016790, TRIDC1BG036900, TRIDC1BG038000, TRIDC1BG042800, TRIDC1BG059460, TRIDC1BG072280, TRIDC2AG003770, TRIDC2AG004360, TRIDC2AG009070, TRIDC2AG020680, TRIDC2AG033200, TRIDC2AG047840, TRIDC2AG049220, TRIDC2AG057390, TRIDC2AG057600, TRIDC2AG059970, TRIDC2AG066720, TRIDC2AG067490, TRIDC2AG069050, TRIDC2AG069650, TRIDC2AG075890, TRIDC2AG078740, TRIDC2BG004950, TRIDC2BG010610, TRIDC2BG010850, TRIDC2BG011940, TRIDC2BG019410, TRIDC2BG023590, TRIDC2BG024570, TRIDC2BG025300, TRIDC2BG039030, TRIDC2BG050390, TRIDC2BG051740, TRIDC2BG060250, TRIDC2BG060430, TRIDC2BG061950, TRIDC2BG068870, TRIDC2BG071850, TRIDC2BG072600, TRIDC2BG074710, TRIDC2BG077640, TRIDC2BG077690, TRIDC2BG077850, TRIDC2BG084540, TRIDC3AG004660, TRIDC3AG008010, TRIDC3AG010550, TRIDC3AG012480, TRIDC3AG013130, TRIDC3AG024550, TRIDC3AG026260, TRIDC3AG027180, TRIDC3AG037120, TRIDC3AG037570, TRIDC3AG038850, TRIDC3AG042410, TRIDC3AG068860, TRIDC3BG005740, TRIDC3BG005850, TRIDC3BG012830, TRIDC3BG014300, TRIDC3BG016740, TRIDC3BG016790, TRIDC3BG017580, TRIDC3BG028600, TRIDC3BG035150, TRIDC3BG038700, TRIDC3BG043980, TRIDC3BG044820, TRIDC3BG048310, TRIDC3BG054920, TRIDC3BG070580, TRIDC3BG078060, TRIDC3BG084120, TRIDC4AG002880, TRIDC4AG008800, TRIDC4AG011390, TRIDC4AG012260, TRIDC4AG032230, TRIDC4AG032460, TRIDC4AG036360, TRIDC4AG037280, TRIDC4AG037420, TRIDC4AG037510, TRIDC4AG040120, TRIDC4AG041630, TRIDC4AG050920, TRIDC4AG067580, TRIDC4AG071230, TRIDC4BG007380, TRIDC4BG007470, TRIDC4BG009020, TRIDC4BG010410, TRIDC4BG012380, TRIDC4BG013400, TRIDC4BG016460, TRIDC4BG033660, TRIDC4BG036640, TRIDC4BG038180, TRIDC4BG039030, TRIDC4BG039900, TRIDC4BG041580, TRIDC4BG045830, TRIDC4BG046130, TRIDC4BG048750, TRIDC4BG053800, TRIDC4BG055380, TRIDC4BG055400, TRIDC4BG059020, TRIDC4BG059470, TRIDC5AG002950, TRIDC5AG002970, TRIDC5AG003030, TRIDC5AG008010, TRIDC5AG022230, TRIDC5AG023160, TRIDC5AG023940, TRIDC5AG030140, TRIDC5AG048850, TRIDC5AG054810, TRIDC5AG061350, TRIDC5AG063260, TRIDC5AG070200, TRIDC5AG071920, TRIDC5AG074090, TRIDC5AG074230, TRIDC5AG074370, TRIDC5AG077610, TRIDC5BG010410, TRIDC5BG010550, TRIDC5BG024070, TRIDC5BG025100, TRIDC5BG029220, TRIDC5BG032390, TRIDC5BG044070, TRIDC5BG049130, TRIDC5BG067140, TRIDC5BG067890, TRIDC5BG067910, TRIDC5BG079940, TRIDC6AG001480, TRIDC6AG004320, TRIDC6AG011870, TRIDC6AG016210, TRIDC6AG016850, TRIDC6AG019310, TRIDC6AG020310, TRIDC6AG021760, TRIDC6AG024270, TRIDC6AG029810, TRIDC6AG032470, TRIDC6AG033060, TRIDC6AG033810, TRIDC6AG037510, TRIDC6AG037630, TRIDC6AG038210, TRIDC6AG042130, TRIDC6AG043980, TRIDC6AG045930, TRIDC6AG052040, TRIDC6AG054020, TRIDC6AG055360, TRIDC6AG061530, TRIDC6BG002150, TRIDC6BG003060, TRIDC6BG017180, TRIDC6BG021910, TRIDC6BG022360, TRIDC6BG026310, TRIDC6BG027460, TRIDC6BG029570, TRIDC6BG036560, TRIDC6BG040330, TRIDC6BG044360, TRIDC6BG044510, TRIDC6BG045190, TRIDC6BG045480, TRIDC6BG048710, TRIDC6BG049090, TRIDC6BG050120, TRIDC6BG051840, TRIDC6BG053560, TRIDC6BG059330, TRIDC6BG060640, TRIDC6BG062860, TRIDC6BG070450, TRIDC6BG070930, TRIDC7AG000600, TRIDC7AG003030, TRIDC7AG016720, TRIDC7AG017070, TRIDC7AG022330, TRIDC7AG022990, TRIDC7AG032600, TRIDC7AG036150, TRIDC7AG037140, TRIDC7AG043010, TRIDC7AG047120, TRIDC7AG049350, TRIDC7BG006090, TRIDC7BG013330, TRIDC7BG020080, TRIDC7BG021660, TRIDC7BG023800, TRIDC7BG024680, TRIDC7BG027420, TRIDC7BG029240, TRIDC7BG034300, TRIDC7BG038750, TRIDC7BG039750, TRIDC7BG040470, TRIDC7BG040560, TRIDC7BG044480, TRIDC7BG060500